Glycerol fermentation in Fusarium verticillioides 7600

Class: Polyol metabolism. Proteins placed by automatic annotation (unreviewed entries).

Sub-pathway: glycerone phosphate from glycerol (oxidative route)
Step 2 of 2: glycerone kinase (EC 2.7.1.29); triokinase (EC 2.7.1.28). Genes: FVEG_08163 (W7MLJ1), FVEG_10244 (W7N342)
  dihydroxyacetone + ATP = dihydroxyacetone phosphate + ADP + H(+) [RHEA:15773]
  D-glyceraldehyde + ATP = D-glyceraldehyde 3-phosphate + ADP + H(+) [RHEA:13941]
